Organism: Streptomonospora litoralis. Proteins placed by automatic annotation (unreviewed entries).

Sub-pathway: cob(II)yrinate a,c-diamide from precorrin-2 (aerobic route)
Step 9 of 10: hydrogenobyrinic acid a,c-diamide synthase (glutamine-hydrolyzing) (EC 6.3.5.9). Genes: cobB3 (EKD16_18210, A0A4P6Q3Z0)
  hydrogenobyrinate + 2 L-glutamine + 2 ATP + 2 H2O = hydrogenobyrinate a,c-diamide + 2 L-glutamate + 2 ADP + 2 phosphate + 2 H(+) [RHEA:12544]

Sub-pathway: cob(II)yrinate a,c-diamide from sirohydrochlorin (anaerobic route)
Step 6 of 10: cobalt-precorrin-5B (C(1))-methyltransferase (EC 2.1.1.195). Genes: cbiD (EKD16_18195, A0A4P6Q4A2)
  Co-precorrin-5B + S-adenosyl-L-methionine = Co-precorrin-6A + S-adenosyl-L-homocysteine [RHEA:26285]

Sub-pathway: adenosylcobalamin from cob(II)yrinate a,c-diamide
Step 2 of 7: corrinoid adenosyltransferase (EC 2.5.1.17). Genes: EKD16_05310 (A0A4P6PXE1)
  2 cob(II)yrinate a,c diamide + reduced [electron-transfer flavoprotein] + 2 ATP = 2 adenosylcob(III)yrinate a,c-diamide + 2 triphosphate + oxidized [electron-transfer flavoprotein] + 3 H(+) [RHEA:11528]
  2 cob(II)alamin + reduced [electron-transfer flavoprotein] + 2 ATP = 2 adenosylcob(III)alamin + 2 triphosphate + oxidized [electron-transfer flavoprotein] + 3 H(+) [RHEA:28671]
Step 5 of 7: adenosylcobinamide-phosphate guanylyltransferase (EC 2.7.7.62); adenosylcobinamide kinase (EC 2.7.1.156). Genes: cobU (EKD16_09890, A0A4P6PZL9)
  adenosylcob(III)inamide phosphate + GTP + H(+) = adenosylcob(III)inamide-GDP + diphosphate [RHEA:22712]
  adenosylcob(III)inamide + ATP = adenosylcob(III)inamide phosphate + ADP + H(+) [RHEA:15769]
  adenosylcob(III)inamide + GTP = adenosylcob(III)inamide phosphate + GDP + H(+) [RHEA:15765]
Step 7 of 7: adenosylcobinamide-GDP ribazoletransferase (EC 2.7.8.26). Genes: cobS (EKD16_09880, A0A4P6Q4K1)
  alpha-ribazole 5'-phosphate + adenosylcob(III)inamide-GDP = adenosylcob(III)alamin 5'-phosphate + GMP + H(+) [RHEA:23560]
  alpha-ribazole + adenosylcob(III)inamide-GDP = adenosylcob(III)alamin + GMP + H(+) [RHEA:16049]

Not placed at a step:
Other members. Genes: cbiM (EKD16_18160, A0A4P6Q3Y2), cobI (EKD16_18205, A0A4P6Q443), cobD (EKD16_18635, A0A4P6Q5C9), cbiH (EKD16_18185, A0A4P6Q7I6), cobQ (EKD16_18640, A0A4P6Q7S3), cbiC (EKD16_18150, A0A4P6Q8H5), cbiF (EKD16_18200, A0A4P6Q8I4), cbiN (EKD16_18165, A0A4P6Q8S5), cobL (EKD16_18190, A0A4V0ZK15)

Pathway: adenosylcobalamin biosynthesis (cofactor biosynthesis) in Streptomonospora litoralis.
